# Ascorbate and aldarate metabolism - Thauera aminoaromatica
KEGG pathway tmz00053
Organism: Thauera aminoaromatica (Prokaryotes > Bacteria > Betaproteobacteria > Thauera)
Genes are placed on KEGG's reference pathway by orthology. The organism may not use every step.
Class: Metabolism > Carbohydrate metabolism

UDP-GlcA/GalA biosynthesis, UDP-Glc => UDP-GlcA => UDP-GalA (module M00999, complete in this genome)
1) UDP-glucose => UDP-glucuronate. UDP-glucose + H2O + 2 NAD+ <=> UDP-glucuronate + 2 NADH + 2 H+ (R00286, EC 1.1.1.22). Catalysed by UDPglucose 6-dehydrogenase: Tmz1t_1121, Tmz1t_1858.
2) UDP-glucuronate <=> UDP-D-galacturonate (R01385, EC 5.1.3.6). Catalysed by UDP-glucuronate 4-epimerase: Tmz1t_3455.

Modules complete in this genome
UDP-GlcA/GalA biosynthesis, UDP-Glc => UDP-GlcA => UDP-GalA (M00999)
